Organism: Arabidopsis thaliana
Source: MapMan bin assignment (Mercator4 X4, Ensembl Plants 39)

Flavonol-3-O-glycoside-rhamnosyltransferase (3):
- AT1G51210 (UDP-Glycosyltransferase superfamily protein)
- AT5G03490 (UDP-Glycosyltransferase superfamily protein)
- UGT89B1 (UDP-glucosyl transferase 89B1)

Flavonol 3-O-glycosyltransferase (5):
UGT73B3 UGT73B1 UGT73B5 UGT73B4 UGT73B2

Flavonol-3-O-rhamnosyltransferase (4):
AT5G17040, UGT78D1, UGT78D2, UGT78D3

MapMan bin: Secondary metabolism > phenolics > flavonoid synthesis and modification > flavonoid glycosylation
Identifier: 9.2.2.9
Parent bin: Secondary metabolism > phenolics > flavonoid synthesis and modification
Child terms with annotated genes: Secondary metabolism > phenolics > flavonoid synthesis and modification > flavonoid glycosylation > flavonol-3-O-glycoside-rhamnosyltransferase (3); Secondary metabolism > phenolics > flavonoid synthesis and modification > flavonoid glycosylation > flavonol 3-O-glycosyltransferase (5); Secondary metabolism > phenolics > flavonoid synthesis and modification > flavonoid glycosylation > flavonol-3-O-rhamnosyltransferase (4)
